L-proline biosynthesis in Tsukamurella spumae

Class: Amino-acid biosynthesis. Proteins placed by automatic annotation (unreviewed entries).

Sub-pathway: L-glutamate 5-semialdehyde from L-glutamate
Step 1 of 2: glutamate 5-kinase (EC 2.7.2.11). Genes: proB (HF999_05570, A0A846X1M5)
  L-glutamate + ATP = L-glutamyl 5-phosphate + ADP [RHEA:14877]
Step 2 of 2: glutamate-5-semialdehyde dehydrogenase (EC 1.2.1.41). Genes: proA (HF999_12915, A0A846X661)
  L-glutamate 5-semialdehyde + phosphate + NADP(+) = L-glutamyl 5-phosphate + NADPH + H(+) [RHEA:19541]

Sub-pathway: L-proline from L-glutamate 5-semialdehyde
Step 1 of 1: pyrroline-5-carboxylate reductase (EC 1.5.1.2). Genes: proC (HF999_02275, A0A846WXW5)
  L-proline + NAD(+) = (S)-1-pyrroline-5-carboxylate + NADH + 2 H(+) [RHEA:14105]
  L-proline + NADP(+) = (S)-1-pyrroline-5-carboxylate + NADPH + 2 H(+) [RHEA:14109]
